Polypeptide chain elongation in Paraoerskovia marina

Class: Protein biosynthesis. Proteins placed by automatic annotation (unreviewed entries).

Other members. Genes: efp (SAMN04489860_1695, A0A1H1SQN2)
